ATP-dependent chromatin remodeling - Pieris napi (green-veined white)
KEGG pathway pnap03082
Organism: Pieris napi (green-veined white) (Eukaryotes > Animals > Insects > Lepidoptera)
Projected from a reference pathway through KEGG orthologs, so not all of it need apply to this organism.
Class: Genetic Information Processing > Chromosome

## Genes
* Iswi (125061148): chromatin-remodeling complex ATPase chain Iswi [K11654; EC 5.6.2.-]
* 125057017: uncharacterized protein LOC125057017 isoform X1 [K26167]
* Chrac-16 (125059984): chromatin accessibility complex 16kD protein [K11656]
* Chrac-14 (125052680): DNA polymerase epsilon subunit 3 [K02326; EC 2.7.7.7]
* E(bx) (125052925): nucleosome-remodeling factor subunit NURF301 isoform X1 [K11728]
* Caf1-55 (125060838): chromatin assembly factor 1 p55 subunit [K10752]
* 125062177: chromatin complexes subunit BAP18-like isoform X1 [K23406]
* 125062178: chromatin complexes subunit BAP18-like isoform X1 [K23406]
* 125062179: chromatin complexes subunit BAP18-like isoform X1 [K23406]
* 125062180: chromatin complexes subunit BAP18-like isoform X1 [K23406]
* 125062182: chromatin complexes subunit BAP18-like isoform X1 [K23406]
* 125056598: uncharacterized protein LOC125056598 isoform X1 [K23406]
* Nurf-38 (125053260): inorganic pyrophosphatase [K11726; EC 3.6.1.1]
* Mi-2 (125049962): chromodomain-helicase-DNA-binding protein Mi-2 homolog isoform X1 [K11643; EC 5.6.2.-]
* HDAC1 (125048758): histone deacetylase HDAC1 [K06067; EC 3.5.1.98]
* MBD-like (125050199): methyl-CpG-binding domain protein 2 isoform X1 [K11590]
* MTA1-like (125054385): metastasis-associated protein MTA3 isoform X1 [K11660]
* brm (125055757): ATP-dependent helicase brm [K11647; EC 5.6.2.-]
* Snr1 (125053699): SWI/SNF-related matrix-associated actin-dependent regulator of chromatin subfamily B member 1-A isoform X1 [K11648]
* mor (125053730): SWI/SNF complex subunit SMARCC2 isoform X1 [K11649]
* Bap60 (125054347): brahma-associated protein of 60 kDa [K11650]
* Bap111 (125056413): SWI/SNF-related matrix-associated actin-dependent regulator of chromatin subfamily E member 1 isoform X1 [K11651]
* 125057293: actin-5C [K05692]
* 125057294: actin, cytoplasmic A3a [K05692]
* Bap55 (125062224): actin-like protein 6A [K11652]
* BCL7-like (125049898): B-cell CLL/lymphoma 7 protein family member A [K25605]
* osa (125053497): trithorax group protein osa isoform X1 [K11653]
* d4 (125050310): zinc finger protein ubi-d4 B isoform X1 [K13196]
* polybromo (125063157): protein polybromo-1 isoform X1 [K11757]
* 125059871: bromodomain-containing protein 7-like isoform X1 [K11723]
* Ino80 (125051720): chromatin-remodeling ATPase INO80 [K11665; EC 5.6.2.-]
* 125054893: INO80 complex subunit B [K11666]
* 125057881: INO80 complex subunit C [K11667]
* 125053591: uncharacterized protein LOC125053591 [K11669]
* Rcd5 (125055127): microspherule protein 1 [K11674]
* Uch-L5 (125054221): ubiquitin carboxyl-terminal hydrolase isozyme L5 [K05610; EC 3.4.19.12]
* pont (125056033): ruvB-like helicase 1 [K04499; EC 5.6.2.4]
* rept (125061102): ruvB-like 2 [K11338; EC 5.6.2.3]
* Arp5 (125060404): actin-related protein 5 [K11672]
* Arp8 (125050435): actin-related protein 8 [K11673]
* PHO (125055222): transcriptional repressor protein YY1-like isoform X1 [K09201]
* 125049557: HMG1/2-like protein [K11680]
* DMAP1 (125052420): DNA methyltransferase 1-associated protein 1 [K11324]
* Gas41 (125054835): YEATS domain-containing protein 4 [K11341]
* 125061857: histone H2A [K11251]
* His2Av (125049936): histone H2A.V [K11251]
* Arp6 (125055526): actin-related protein 6 [K11662]
* 125060948: zinc finger HIT domain-containing protein 1 [K11663]
* Nipped-A (125050856): transcription-associated protein 1 isoform X1 [K08874]
* MRG15 (125050565): mortality factor 4-like protein 1 [K11339]
* MrgBP (125050202): MRG/MORF4L-binding protein [K11343]
* 125061365: bromodomain-containing protein 8-like isoform X1 [K11321]
* Ing3 (125060927): inhibitor of growth protein 3 [K11319]
* E(Pc) (125062301): uncharacterized protein LOC125062301 isoform X1 [K11322]
* Eaf6 (125050795): chromatin modification-related protein MEAF6 [K11344]
* Tip60 (125057383): histone acetyltransferase Tip60 isoform X1 [K11304; EC 2.3.1.48]
